A KEGG organism pathway
Organism: Streptococcus pasteurianus (Prokaryotes > Bacteria > Bacilli > Streptococcus)
The steps and any description are KEGG's general ones. This genome's genes are matched to them by orthology.

Reaction sequence 1
1) D-Glucose 1-phosphate => dTDP-glucose. dTTP + D-Glucose 1-phosphate <=> Diphosphate + dTDP-glucose (R02328, EC 2.7.7.24). Catalysed by glucose-1-phosphate thymidylyltransferase: rfbA (SGPB_0692).
2) dTDP-glucose => dTDP-4-oxo-6-deoxy-D-glucose. dTDP-glucose <=> dTDP-4-oxo-6-deoxy-D-glucose + H2O (R06513, EC 4.2.1.46). Catalysed by dTDP-glucose 4,6-dehydratase: rfbB (SGPB_0694).
3) dTDP-4-oxo-6-deoxy-D-glucose <=> dTDP-4-dehydro-beta-L-rhamnose (R06514, EC 5.1.3.13). Catalysed by dTDP-4-dehydrorhamnose 3,5-epimerase: rfbC (SGPB_0693).
4) dTDP-4-dehydro-beta-L-rhamnose => dTDP-L-rhamnose. dTDP-L-rhamnose + NADP+ <=> dTDP-4-dehydro-beta-L-rhamnose + NADPH + H+ (R02777, EC 1.1.1.133). Catalysed by dTDP-4-dehydrorhamnose reductase: rfbD (SGPB_1301).

The pathway described above: Polyketide sugar unit biosynthesis - Streptococcus pasteurianus
KEGG pathway stb00523
Class: Metabolism > Metabolism of terpenoids and polyketides

Modules complete in this genome
- dTDP-L-Rha biosynthesis, Glc-1P => dTDP-L-Rha (M00793)
